A KEGG organism pathway
Organism: Rhizobium anhuiense bv. trifolii (Prokaryotes > Bacteria > Alphaproteobacteria > Rhizobium)
Projected from a reference pathway through KEGG orthologs, so not all of it need apply to this organism.

[Reactions]
Feruloyl-CoA => 4-Hydroxy-3-methoxyphenyl-beta-hydroxypropanoyl-CoA. Feruloyl-CoA + H2O <=> 4-Hydroxy-3-methoxyphenyl-beta-hydroxypropanoyl-CoA (R05772, EC 4.1.2.61). Catalysed by feruloyl-CoA hydratase/lyase: NE851_33855.
4-Hydroxy-3-methoxyphenyl-beta-hydroxypropanoyl-CoA <=> 4-Hydroxy-3-methoxy-benzaldehyde + Acetyl-CoA (R05773, EC 4.1.2.61). Catalysed by feruloyl-CoA hydratase/lyase: NE851_33855.

The pathway described above: Biosynthesis of various alkaloids - Rhizobium anhuiense bv. trifolii
KEGG pathway raw00996
Class: Metabolism > Biosynthesis of other secondary metabolites
